Organism: Stenotrophomonas tumulicola. Proteins placed by automatic annotation (unreviewed entries).

Sub-pathway: 5-oxo-4,5-dihydro-2-furylacetate from catechol
Step 1 of 3: catechol 1,2-dioxygenase (EC 1.13.11.1). Genes: catA (H4O11_05920, A0A7W3FKS4)
  catechol + O2 = cis,cis-muconate + 2 H(+) [RHEA:23852]
Step 3 of 3: muconolactone Delta-isomerase (EC 5.3.3.4). Genes: catC (H4O11_05915, A0A7W3FLD2)
  (S)-muconolactone = (4,5-dihydro-5-oxofuran-2-yl)-acetate [RHEA:12348]

Pathway: beta-ketoadipate pathway (aromatic compound metabolism) in Stenotrophomonas tumulicola.
